Organism: Medicago truncatula
Source: MapMan bin assignment (PLAZA 5.0)

Genes assigned to this bin (2):
- Medtr6g007170
- Medtr6g007175

MapMan bin: Enzyme classification > EC_1 oxidoreductases > EC_1.17 oxidoreductase acting on CH or CH2 group
Identifier: 50.1.16
Parent bin: Enzyme classification > EC_1 oxidoreductases
